Homologous recombination - Nostoc carneum
KEGG pathway ncw03440
Organism: Nostoc carneum (Prokaryotes > Bacteria > Cyanobacteriota > Nostoc)
Projected from a reference pathway through KEGG orthologs, so not all of it need apply to this organism.
Only part of this genome's gene assignments is listed here.
Class: Genetic Information Processing > Replication and repair

[Genes]
* NIES2107_69260: crossover junction endodeoxyribonuclease RuvC [K01159; EC 3.1.21.10]
* NIES2107_06300: replicative DNA helicase [K02314; EC 5.6.2.3]
* dnaG (NIES2107_26320): DNA primase [K02316; EC 2.7.7.101]
* ruvB (NIES2107_55860): holliday junction DNA helicase RuvB [K03551; EC 5.6.2.4]
* recA (NIES2107_66090): recombination protein RecA [K03553]
* recO (NIES2107_33060): DNA repair protein RecO (recombination protein O) [K03584]
* recQ_2 (NIES2107_10330): ATP-dependent DNA helicase RecQ [K03654; EC 5.6.2.4]
* NIES2107_47270: ATP-dependent DNA helicase RecQ [K03654; EC 5.6.2.4]
* NIES2107_65550: single-stranded-DNA-specific exonuclease RecJ [K07462; EC 3.1.-.-]
